UDP-N-acetyl-alpha-D-glucosamine biosynthesis in Idiomarina xiamenensis 10-D-4

Class: Nucleotide-sugar biosynthesis. Proteins placed by automatic annotation (unreviewed entries).

Sub-pathway: UDP-N-acetyl-alpha-D-glucosamine from N-acetyl-alpha-D-glucosamine 1-phosphate
Step 1 of 1: UDP-N-acetylglucosamine diphosphorylase (EC 2.7.7.23); glucosamine-1-phosphate N-acetyltransferase (EC 2.3.1.157). Genes: glmU (A10D4_07927, K2L064)
  N-acetyl-alpha-D-glucosamine 1-phosphate + UTP + H(+) = UDP-N-acetyl-alpha-D-glucosamine + diphosphate [RHEA:13509]
  alpha-D-glucosamine 1-phosphate + acetyl-CoA = N-acetyl-alpha-D-glucosamine 1-phosphate + CoA + H(+) [RHEA:13725]
